Membrane Metabolism in Streptomyces griseochromogenes ATCC 14511
Subsystem of EMBL GEMs Streptomyces griseochromogenes ATCC 14511, a genome-scale metabolic model of Streptomyces griseochromogenes ATCC 14511. It holds 13 reactions and 7 genes.
The model file names no subsystems; reactions are grouped by the subsystem or pathway that their identifiers have in BiGG, VMH, KEGG or MetaCyc, so a group may be only a fragment of its pathway.

- 3 H+ + (S)-Methylmalonyl-CoA + 2 NADPH + Arachidic acid -> CO2 + CoA + H2O + 2 NADP+ + Methyl behenic acid in the cytosol. FASm220, encoded by WP_067309582.1.
- 3 H+ + (S)-Methylmalonyl-CoA + 2 NADPH + Methyl behenic acid -> CO2 + CoA + H2O + 2 NADP+ + Dimethyl lignoceric acid in the cytosol. FASm240, encoded by WP_067309582.1.
- 3 H+ + (S)-Methylmalonyl-CoA + 2 NADPH + Dimethyl lignoceric acid -> CO2 + CoA + H2O + 2 NADP+ + Tri-methyl hexacosanoate in the cytosol. FASm260, encoded by WP_067309582.1.
- 3 H+ + (S)-Methylmalonyl-CoA + 2 NADPH + Tri-methyl hexacosanoate -> CO2 + CoA + H2O + 2 NADP+ + Tetra-methyl octacosanoate in the cytosol. FASm280, encoded by WP_067309582.1.
- 2 H+ + 2 Tetra-methyl octacosanoate + Phthiocerol A -> 2 H2O + Phthiocerol dimycocerosate A (Mtb) in the cytosol. PDIMAS, encoded by WP_067306056.1.
- 5 L Glutamyl L alanine -> L-Alanine + 5-Oxoproline in the cytosol. GGLUCT2, no gene assigned.
- Acyl carrier protein + Arachidyl coenzyme A <-> CoA + Eicosanoyl-ACP (n-C20:0) in the cytosol. ARACHTA, no gene assigned.
- 14 H+ + 2 Malonyl-CoA + 2 (S)-Methylmalonyl-CoA + 10 NADPH + Eicosanoyl-ACP (n-C20:0) -> 2 CO2 + 4 CoA + 5 H2O + 10 NADP+ + Phthiocerol precursor bound ACP in the cytosol. PREPTHS, encoded by WP_067301006.1 and WP_067302334.1 and WP_067309582.1 and WP_067311977.1.
- H2O + Phthiocerol precursor bound ACP -> Acyl carrier protein + H+ + Phthiocerol precursor in the cytosol. PREPHACPH, encoded by WP_067301762.1.
- Acyl carrier protein + Phthiocerol precursor bound coenzyme A <-> CoA + Phthiocerol precursor bound ACP in the cytosol. PREPTTA, no gene assigned.
- ATP + CoA + Phthiocerol precursor -> AMP + Diphosphate + Phthiocerol precursor bound coenzyme A in the cytosol. FACOALPREPH, encoded by WP_079147017.1.
- H+ + Phthiocerol precursor -> CO2 + Phthiodolone in the cytosol. PHTHDLS, no gene assigned.
- S-Adenosyl-L-methionine + NADPH + Phthiodolone -> S-Adenosyl-L-homocysteine + NADP+ + Phthiocerol A in the cytosol. PHTHS, no gene assigned.

Genes: WP_079147017.1, WP_067309582.1, WP_067306056.1, WP_067301762.1, WP_067301006.1, WP_067302334.1, WP_067311977.1